7-cyano-7-deazaguanine biosynthesis in Thermoactinomyces daqus

Class: Purine metabolism. Proteins placed by automatic annotation (unreviewed entries).

Member: 6-carboxytetrahydropterin synthase (EC 4.1.2.50). Genes: H1164_07505 (A0A7W1X9S2)
  7,8-dihydroneopterin 3'-triphosphate + H2O = 6-carboxy-5,6,7,8-tetrahydropterin + triphosphate + acetaldehyde + 2 H(+) [RHEA:27966]
Member: 7-carboxy-7-deazaguanine synthase (EC 4.3.99.3). Genes: queE (H1164_07515, A0A7W1X9X4)
  6-carboxy-5,6,7,8-tetrahydropterin + H(+) = 7-carboxy-7-carbaguanine + NH4(+) [RHEA:27974]
Member: 7-cyano-7-deazaguanine synthase (EC 6.3.4.20). Genes: queC (H1164_07510, A0A7W1X9R5)
  7-carboxy-7-carbaguanine + NH4(+) + 2 ATP = 7-cyano-7-carbaguanine + 2 AMP + 2 diphosphate + 2 H(+) [RHEA:27982]
